Other glycan degradation - Serratia surfactantfaciens
KEGG pathway ssur00511
Organism: Serratia surfactantfaciens (Prokaryotes > Bacteria > Enterobacteria > Serratia)
The steps and any description are KEGG's general ones. This genome's genes are matched to them by orthology.
Only part of this genome's gene assignments is listed here.
Class: Metabolism > Glycan biosynthesis and metabolism

Genes:
- lacZ (ATE40_012650): beta-galactosidase [K01190; EC 3.2.1.23]
- ATE40_002740: beta-N-acetylhexosaminidase [K12373; EC 3.2.1.52]
